One subsystem of AGORA2 Flavonifractor plautii YL31, a genome-scale metabolic model of Flavonifractor plautii YL31, version 2.01: 17 reactions and 19 genes.

1. 5-deoxyadenosine nuclosidase
   5-Deoxyadenosine + H2O → 5-deoxyribose + Adenine  (cytosol)

2. acetylornithine transaminase, EC 2.6.1.11
   N(2)-acetyl-L-ornithine + 2-Oxoglutarate ⇌ 2-acetamido-5-oxopentanoate + L-glutamate  (cytosol)
   Genes: Flavonifractor_plautii_YL31__.RAST.CDS.2397

3. glutamate 5-kinase, EC 2.7.2.11
   ATP + L-glutamate → ADP + L-Glutamate 5-phosphate  (cytosol)
   Genes: Flavonifractor_plautii_YL31__.RAST.CDS.439

4. Glutamate-5-semialdehyde dehydrogenase, reversible, EC 1.2.1.41
   L-Glutamate 5-phosphate + H+ + NADPH ⇌ L-Glutamate 5-semialdehyde + NADP+ + phosphate  (cytosol)
   Genes: Flavonifractor_plautii_YL31__.RAST.CDS.438

5. ornithine transacetylase, EC 2.3.1.35
   N(2)-acetyl-L-ornithine + L-glutamate ⇌ N-acetyl-L-glutamate(2-) + Ornithine  (cytosol)
   Genes: Flavonifractor_plautii_YL31__.RAST.CDS.2399

6. acetylglutamate kinase, EC 2.7.2.8
   N-acetyl-L-glutamate(2-) + ATP → N-acetyl-L-gamma-glutamyl phosphate(3-) + ADP  (cytosol)
   Genes: Flavonifractor_plautii_YL31__.RAST.CDS.2398

7. arginine decarboxylase, EC 4.1.1.19
   L-arginine + H+ → agmatinium(2+) + CO2  (cytosol)
   Genes: Flavonifractor_plautii_YL31__.RAST.CDS.4020

8. agmatinase, EC 3.5.3.11
   agmatinium(2+) + H2O → Putrescine + Urea  (cytosol)
   Genes: Flavonifractor_plautii_YL31__.RAST.CDS.2316

9. Carbamate kinase
   ATP + CO2 + Ammonium → ADP + Carbamoyl phosphate + 2 H+  (cytosol)
   Genes: Flavonifractor_plautii_YL31__.RAST.CDS.3269

10. L-Erythro-4-Hydroxyglutamate:2-Oxoglutarate Aminotransferase, EC 2.6.1.1
   2-Oxoglutarate + erythro-4-hydroxy-L-glutamate(1-) → 4-hydroxy-2-oxoglutarate(2-) + L-glutamate  (cytosol)
   Genes: Flavonifractor_plautii_YL31__.RAST.CDS.2022 or Flavonifractor_plautii_YL31__.RAST.CDS.2145 or Flavonifractor_plautii_YL31__.RAST.CDS.3035 or Flavonifractor_plautii_YL31__.RAST.CDS.632

11. 2-dehydro-3-deoxy-phosphogluconate aldolase, EC 4.1.2.14
   4-hydroxy-2-oxoglutarate(2-) ⇌ glyoxylate + Pyruvate  (cytosol)
   Genes: (Flavonifractor_plautii_YL31__.RAST.CDS.3946 or Flavonifractor_plautii_YL31__.RAST.CDS.3466) and (Flavonifractor_plautii_YL31__.RAST.CDS.3946 or Flavonifractor_plautii_YL31__.RAST.CDS.3466)

12. methylthioadenosine nucleosidase, EC 3.2.2.16
   5-Methylthioadenosine + H2O → 5-Methylthio-D-ribose + Adenine  (cytosol)
   Genes: Flavonifractor_plautii_YL31__.RAST.CDS.3861 and Flavonifractor_plautii_YL31__.RAST.CDS.3861

13. 5-methylthioribose kinase, EC 2.7.1.100
   5-Methylthio-D-ribose + ATP → 5-Methylthio-5-deoxy-D-ribose 1-phosphate + ADP + H+  (cytosol)
   Genes: Flavonifractor_plautii_YL31__.RAST.CDS.2350

14. 5-Methylthioribose-1-Phosphate Isomerase, EC 5.3.1.23
   5-Methylthio-5-deoxy-D-ribose 1-phosphate ⇌ 5-Methylthio-5-deoxy-D-ribulose 1-phosphate  (cytosol)
   Genes: Flavonifractor_plautii_YL31__.RAST.CDS.1882

15. N-Carbamoylputrescine amidase, EC 3.5.1.53
   H2O + 2 H+ + N-Carbamoylputrescine → CO2 + Ammonium + Putrescine  (cytosol)
   Genes: Flavonifractor_plautii_YL31__.RAST.CDS.1349

16. L-ProlineNADP+ 5-oxidoreductase, EC 1.5.1.2
   NADP+ + L-proline ⇌ 1-Pyrroline-5-carboxylate + 2 H+ + NADPH  (cytosol)
   Genes: Flavonifractor_plautii_YL31__.RAST.CDS.1595

17. L-ProlineNAD+ 5-Oxidoreductase, EC 1.5.1.2, 1.5.99.8
   NAD+ + L-proline → 1-Pyrroline-5-carboxylate + 2 H+ + NADH  (cytosol)
   Genes: Flavonifractor_plautii_YL31__.RAST.CDS.1595

Subsystem: Arginine and proline metabolism